Multi-process regulation > Programmed Cell Death (PCD) system > vacuole-mediated cell death > metacaspase-like regulator (MCP2)
Triticum aestivum, MapMan bin assignment (PLAZA 5.0)

Identifier: 27.2.4.3
Parent bin: Multi-process regulation > Programmed Cell Death (PCD) system > vacuole-mediated cell death

Genes assigned to this bin (12):
- LOC100415872 (metacaspase-4)
- LOC123062308 (metacaspase-4)
- LOC123079445 (metacaspase-4)
- LOC123103101 (metacaspase-9)
- LOC123111269 (metacaspase-9)
- TraesCS1A03G0779200
- TraesCS1A03G0779300
- TraesCS1B03G0893300
- TraesCS1B03G0893400
- TraesCS1D03G0746200
- TraesCS2B03G1268700
- TraesCS5D03G0378300
